Organism: Carica papaya
Source: MapMan bin assignment (PLAZA 5.0)

Genes assigned to this bin (2):
- Cpa.g.sc80.54
- Cpa.g.sc1.400

MapMan bin: Nutrient uptake > metal homeostasis > copper > regulation > copper homeostasis co-regulator (KIN17)
Identifier: 25.4.3.1.2
Parent bin: Nutrient uptake > metal homeostasis > copper > regulation
